# Solute transport > channels > MCU calcium uniporter complex > channel component MCU

Organism: Hordeum vulgare
Source: MapMan bin assignment (PLAZA 5.0)

Genes assigned to this bin (5):
Horvu_MOREX_7H01G104200, Horvu_MOREX_5H01G250200, Horvu_MOREX_4H01G158800, Horvu_MOREX_3H01G490400, Horvu_MOREX_1H01G284400

Identifier: 24.3.15.1
Parent bin: Solute transport > channels > MCU calcium uniporter complex
